MapMan bin: Protein biosynthesis > ribosome biogenesis > large ribosomal subunit (LSU) > LSU proteome > component RPL35
Species: Triticum turgidum
Database: MapMan bin assignment (PLAZA 5.0)
Identifier: 17.1.2.1.35
Parent bin: Protein biosynthesis > ribosome biogenesis > large ribosomal subunit (LSU) > LSU proteome

Genes assigned to this bin (2):
- TRITD2Av1G164780
- TRITD2Bv1G137850
